RNA biosynthesis > RNA polymerase II-dependent transcription > transcription co-activation > MEDIATOR complex > middle module > component MED10
Brachypodium distachyon, MapMan bin assignment (PLAZA 5.0)

Identifier: 15.3.4.4.2.4
Parent bin: RNA biosynthesis > RNA polymerase II-dependent transcription > transcription co-activation > MEDIATOR complex > middle module

Genes assigned to this bin (1):
- LOC100820848 (mediator of RNA polymerase II transcription subunit 10b)
